Valine, leucine and isoleucine biosynthesis in unclassified Lachnospiraceae (metagenomic species pangenome msp_1478)
Subsystem of Gut microbiome atlas model msp_1478, a genome-scale metabolic model of unclassified Lachnospiraceae (metagenomic species pangenome msp_1478). It holds 6 reactions.
The model file names no subsystems; reactions are grouped by the subsystem or pathway that their identifiers have in BiGG, VMH, KEGG or MetaCyc, so a group may be only a fragment of its pathway.

1. rxn00735, EC 1.1.1.85
   NADH + CO2 + 2-Oxobutyrate <=> NAD + D-erythro-3-Methylmalate  (cytosol)

2. L-Valine:pyruvate aminotransferase (rxn00904), EC 2.6.1.66
   Pyruvate + L-Valine <=> L-Alanine + 3-Methyl-2-oxobutanoate  (cytosol)

3. 3-Carboxy-3-hydroxy-4-methylpentanoate 3-methyl-2-oxobutanoate-lyase (rxn00902), EC 2.3.3.13, 4.1.3.12
   H2O + Acetyl-CoA + 3-Methyl-2-oxobutanoate => CoA + H+ + 2-Isopropylmalate  (cytosol)

4. 3-Isopropylmalate:NAD+ oxidoreductase (rxn03062), EC 1.1.1.85
   NAD + 3-Isopropylmalate <=> NADH + H+ + 2-isopropyl-3-oxosuccinate  (cytosol)

5. (R)-2,3-Dihydroxy-3-methylpentanoate hydro-lyase (rxn03437), EC 4.2.1.9
   2,3-Dihydroxy-3-methylvalerate => H2O + 3MOP  (cytosol)

6. 2-aceto-2-hydroxybutanoate synthase (rxn08043), EC 4.1.3.18
   Pyruvate + H+ + 2-Oxobutyrate => CO2 + 2-Aceto-2-hydroxybutanoate  (cytosol)